Organism: Oryza brachyantha
Source: PlantRegMap
Method: promoter scan with the factor's binding motif, no further support

Genes with the motif in their promoter (879):
EPlOBRG00000000017, EPlOBRG00000000029, EPlOBRG00000000041, EPlOBRG00000000130, EPlOBRG00000000144, EPlOBRG00000000248, EPlOBRG00000000255, EPlOBRG00000000264, EPlOBRG00000000296, EPlOBRG00000000377, EPlOBRG00000000396, EPlOBRG00000000411, EPlOBRG00000000470, EPlOBRG00000000561, EPlOBRG00000000618, EPlOBRG00000000623, EPlOBRG00000000636, EPlOBRG00000000666, EPlOBRG00000000699, EPlOBRG00000000727, EPlOBRG00000000747, EPlOBRG00000000749, EPlOBRG00000000766, EPlOBRG00000000820, EPlOBRG00000000828,
EPlOBRG00000000910, EPlOBRG00000000920, EPlOBRG00000000954, EPlOBRG00000000968, EPlOBRG00000001045, EPlOBRG00000001046, EPlOBRG00000001051, EPlOBRG00000001065, EPlOBRG00000001088, EPlOBRG00000001098, EPlOBRG00000001102, EPlOBRG00000001145, EPlOBRG00000001178, EPlOBRG00000001190, EPlOBRG00000001221, EPlOBRG00000001224, EPlOBRG00000001294, EPlOBRG00000001302, EPlOBRG00000001355, EPlOBRG00000001421, EPlOBRG00000001432, EPlOBRG00000001436, EPlOBRG00000001455, EPlOBRG00000001463, EPlOBRG00000001466,
EPlOBRG00000001471, EPlOBRG00000001487, EPlOBRG00000001524, EPlOBRG00000001525, EPlOBRG00000001554, EPlOBRG00000001613, EPlOBRG00000001649, EPlOBRG00000001652, EPlOBRG00000001692, EPlOBRG00000001697, EPlOBRG00000001732, EPlOBRG00000001817, EPlOBRG00000001818, EPlOBRG00000001824, EPlOBRG00000001837, EPlOBRG00000001900, EPlOBRG00000001972, EPlOBRG00000001973, EPlOBRG00000002008, EPlOBRG00000002021, EPlOBRG00000002041, OB0037G10040, OB0037G10110, OB0037G10140, OB0040G10010,
OB0047G10050, OB0047G10070, OB0048G10080, OB0054G10060, OB0058G10020, OB0060G10010, OB0071G10070, OB0076G10010, OB0086G10020, OB0092G10030, OB0110G10050, OB0116G10050, OB0128G10030, OB0150G10040, OB0160G10010, OB0193G10040, OB0194G10040, OB01G11110, OB01G11510, OB01G11530, OB01G11940, OB01G12640, OB01G12990, OB01G13920, OB01G14080,
OB01G14280, OB01G14510, OB01G14610, OB01G14890, OB01G15220, OB01G16670, OB01G17080, OB01G17830, OB01G17860, OB01G18290, OB01G18390, OB01G18710, OB01G18960, OB01G19240, OB01G19300, OB01G19830, OB01G20420, OB01G20900, OB01G21800, OB01G22240, OB01G22860, OB01G23230, OB01G23360, OB01G24130, OB01G24320,
OB01G24810, OB01G24900, OB01G25000, OB01G25760, OB01G26010, OB01G26280, OB01G27090, OB01G27250, OB01G27440, OB01G27610, OB01G27860, OB01G27890, OB01G28110, OB01G28160, OB01G29630, OB01G30320, OB01G30390, OB01G30630, OB01G30990, OB01G31970, OB01G32330, OB01G33480, OB01G33880, OB01G33980, OB01G34780,
OB01G34900, OB01G35150, OB01G35480, OB01G35770, OB01G35990, OB01G36340, OB01G37270, OB01G37690, OB01G38960, OB01G39460, OB01G39720, OB01G40070, OB01G40720, OB01G41290, OB01G41940, OB01G42160, OB01G42940, OB01G43080, OB01G43230, OB01G43330, OB01G43590, OB01G43710, OB01G43900, OB01G44350, OB01G45150,
OB01G45830, OB01G46030, OB01G46110, OB01G47220, OB01G49410, OB01G49600, OB01G50570, OB01G52060, OB01G52070, OB01G52340, OB01G52570, OB01G52600, OB01G52740, OB01G52820, OB01G53490, OB01G53530, OB01G53760, OB01G54010, OB01G54050, OB01G54220, OB01G55000, OB0219G10020, OB0249G10010, OB02G11260, OB02G11370,
OB02G11800, OB02G12000, OB02G12390, OB02G12880, OB02G12890, OB02G12940, OB02G12970, OB02G13170, OB02G13200, OB02G13340, OB02G14620, OB02G14670, OB02G14910, OB02G15290, OB02G15360, OB02G15860, OB02G16030, OB02G16380, OB02G16580, OB02G16910, OB02G16940, OB02G17070, OB02G18350, OB02G18770, OB02G19220,
OB02G19280, OB02G19590, OB02G20850, OB02G20950, OB02G21090, OB02G21350, OB02G21420, OB02G21950, OB02G21970, OB02G22640, OB02G22790, OB02G23580, OB02G23810, OB02G23980, OB02G24110, OB02G24200, OB02G24230, OB02G24540, OB02G24720, OB02G25150, OB02G25230, OB02G25280, OB02G25490, OB02G25560, OB02G25920,
OB02G26190, OB02G26370, OB02G26920, OB02G27210, OB02G27620, OB02G27900, OB02G28100, OB02G28290, OB02G28400, OB02G28430, OB02G28590, OB02G29140, OB02G29220, OB02G30290, OB02G30840, OB02G31630, OB02G31700, OB02G31890, OB02G32180, OB02G32510, OB02G32990, OB02G33740, OB02G33960, OB02G34700, OB02G35050,
OB02G35310, OB02G36240, OB02G36520, OB02G36690, OB02G38220, OB02G38320, OB02G38440, OB02G38460, OB02G38470, OB02G38620, OB02G40270, OB02G40620, OB02G40670, OB02G41310, OB02G41630, OB02G42640, OB02G42720, OB02G43220, OB02G43640, OB02G45020, OB02G45440, OB0320G10010, OB0335G10010, OB03G10100, OB03G11270,
OB03G11280, OB03G11360, OB03G11480, OB03G11740, OB03G11850, OB03G12060, OB03G12540, OB03G13150, OB03G13170, OB03G13190, OB03G13590, OB03G14330, OB03G15360, OB03G15620, OB03G15630, OB03G16360, OB03G16660, OB03G17740, OB03G18210, OB03G19170, OB03G19940, OB03G20300, OB03G20320, OB03G20520, OB03G20860,
OB03G21470, OB03G21760, OB03G22660, OB03G22670, OB03G23240, OB03G23560, OB03G23720, OB03G24360, OB03G25890, OB03G26260, OB03G26770, OB03G26890, OB03G27130, OB03G27160, OB03G27180, OB03G27310, OB03G27380, OB03G27520, OB03G27770, OB03G27900, OB03G28060, OB03G28530, OB03G28800, OB03G28870, OB03G29310,
OB03G29710, OB03G30310, OB03G31280, OB03G32130, OB03G32220, OB03G32840, OB03G33520, OB03G33670, OB03G33880, OB03G34630, OB03G35180, OB03G35610, OB03G35690, OB03G36030, OB03G36220, OB03G36720, OB03G36750, OB03G36900, OB03G37100, OB03G37200, OB03G37770, OB03G39040, OB03G39740, OB03G40020, OB03G40070,
OB03G40100, OB03G41110, OB03G41370, OB03G41380, OB03G42510, OB03G42550, OB03G42640, OB03G44330, OB03G45420, OB03G45560, OB03G45840, OB03G46060, OB03G46130, OB03G46210, OB03G46720, OB03G48180, OB03G48320, OB03G48460, OB03G48470, OB03G48870, OB04G10010, OB04G10190, OB04G10330, OB04G10370, OB04G10570,
OB04G10680, OB04G10760, OB04G11260, OB04G11610, OB04G11800, OB04G12870, OB04G12970, OB04G13180, OB04G13330, OB04G13430, OB04G13460, OB04G13530, OB04G13900, OB04G14030, OB04G14650, OB04G14660, OB04G14770, OB04G14840, OB04G14940, OB04G14980, OB04G15590, OB04G15620, OB04G15720, OB04G15840, OB04G16040,
OB04G16550, OB04G17140, OB04G17160, OB04G17170, OB04G17180, OB04G17330, OB04G17720, OB04G18790, OB04G19880, OB04G19890, OB04G20720, OB04G21360, OB04G21370, OB04G21550, OB04G21700, OB04G22340, OB04G23760, OB04G23980, OB04G24370, OB04G25400, OB04G25710, OB04G26020, OB04G26240, OB04G27870, OB04G28200,
OB04G28290, OB04G29990, OB04G30000, OB04G30670, OB04G30950, OB04G30960, OB04G31820, OB04G31980, OB04G32160, OB04G32230, OB04G32620, OB04G33420, OB04G35180, OB04G35500, OB04G35860, OB04G37450, OB05G10250, OB05G10590, OB05G11130, OB05G11570, OB05G12260, OB05G12510, OB05G12560, OB05G12670, OB05G13090,
OB05G13130, OB05G13250, OB05G13710, OB05G13850, OB05G13880, OB05G14570, OB05G14680, OB05G15120, OB05G15230, OB05G15260, OB05G15620, OB05G16380, OB05G16610, OB05G16920, OB05G18820, OB05G19980, OB05G20120, OB05G20290, OB05G20300, OB05G20380, OB05G20390, OB05G20630, OB05G21430, OB05G22470, OB05G22670,
OB05G23240, OB05G23650, OB05G23660, OB05G23890, OB05G23940, OB05G23990, OB05G24180, OB05G25000, OB05G25040, OB05G25110, OB05G25610, OB05G26420, OB05G26750, OB05G28070, OB05G28570, OB05G28580, OB05G28750, OB05G29540, OB05G29790, OB05G29860, OB05G29870, OB05G29960, OB05G30150, OB05G30270, OB05G30390,
OB05G31080, OB05G31370, OB05G31950, OB05G32260, OB05G32420, OB05G33310, OB05G33940, OB05G34310, OB05G34380, OB05G35060, OB05G35130, OB05G35790, OB06G10270, OB06G10660, OB06G10880, OB06G10890, OB06G11130, OB06G12040, OB06G12230, OB06G12290, OB06G15160, OB06G15550, OB06G15670, OB06G17610, OB06G18350,
OB06G18490, OB06G18500, OB06G19570, OB06G19760, OB06G20130, OB06G20450, OB06G20690, OB06G20770, OB06G20930, OB06G22090, OB06G22850, OB06G23480, OB06G23960, OB06G24100, OB06G25250, OB06G25320, OB06G25580, OB06G25690, OB06G26200, OB06G26820, OB06G27360, OB06G27690, OB06G28260, OB06G28490, OB06G28500,
OB06G28830, OB06G29390, OB06G29930, OB06G30200, OB06G30280, OB06G30460, OB06G31560, OB06G31660, OB06G31960, OB06G32060, OB06G32400, OB06G32550, OB06G33260, OB06G33660, OB06G33990, OB06G34090, OB06G34340, OB06G34630, OB06G34990, OB06G35100, OB06G35450, OB06G35700, OB07G10100, OB07G10130, OB07G10150,
OB07G10300, OB07G10820, OB07G10980, OB07G11670, OB07G11880, OB07G12870, OB07G13030, OB07G13290, OB07G13370, OB07G13490, OB07G14730, OB07G14750, OB07G14800, OB07G15300, OB07G15460, OB07G15540, OB07G15740, OB07G16340, OB07G16570, OB07G16890, OB07G17050, OB07G17100, OB07G17240, OB07G17520, OB07G18240,
OB07G18320, OB07G18840, OB07G19070, OB07G19880, OB07G20080, OB07G20450, OB07G20880, OB07G21020, OB07G21780, OB07G22310, OB07G22440, OB07G23470, OB07G23490, OB07G23640, OB07G23700, OB07G23770, OB07G25080, OB07G26830, OB07G26860, OB07G28220, OB07G28270, OB07G28720, OB07G30450, OB07G30520, OB07G30790,
OB07G32350, OB07G32490, OB07G32630, OB07G32640, OB07G32920, OB08G10330, OB08G10730, OB08G10990, OB08G11460, OB08G12340, OB08G12680, OB08G13140, OB08G13250, OB08G13460, OB08G13470, OB08G13910, OB08G13940, OB08G14400, OB08G14440, OB08G14640, OB08G14650, OB08G14810, OB08G14970, OB08G15510, OB08G15610,
OB08G16740, OB08G17360, OB08G17550, OB08G17840, OB08G18970, OB08G19390, OB08G19870, OB08G20780, OB08G20810, OB08G21510, OB08G21520, OB08G22900, OB08G24160, OB08G24680, OB08G25420, OB08G25820, OB08G26440, OB08G26920, OB08G27450, OB08G28400, OB08G28550, OB08G28600, OB08G28660, OB08G29070, OB08G29100,
OB08G29170, OB08G29270, OB08G30080, OB08G30380, OB08G30750, OB08G30940, OB09G10050, OB09G10210, OB09G10390, OB09G10540, OB09G10760, OB09G10870, OB09G11280, OB09G12240, OB09G13340, OB09G13360, OB09G13450, OB09G13530, OB09G13870, OB09G14170, OB09G14400, OB09G14410, OB09G14630, OB09G15110, OB09G15840,
OB09G16080, OB09G16440, OB09G16660, OB09G18390, OB09G19560, OB09G19620, OB09G20110, OB09G20700, OB09G21130, OB09G21360, OB09G21650, OB09G21970, OB09G22270, OB09G22590, OB09G23320, OB09G23750, OB09G23980, OB09G24470, OB09G24810, OB09G24820, OB09G25230, OB09G25570, OB09G26220, OB09G26740, OB09G26820,
OB09G26830, OB09G27000, OB10G10410, OB10G10440, OB10G10750, OB10G10790, OB10G11460, OB10G11930, OB10G12170, OB10G13680, OB10G13870, OB10G14180, OB10G14350, OB10G14630, OB10G15100, OB10G15120, OB10G15320, OB10G15410, OB10G15420, OB10G15440, OB10G15910, OB10G16180, OB10G16280, OB10G16630, OB10G16930,
OB10G17070, OB10G17170, OB10G17420, OB10G18500, OB10G18530, OB10G18560, OB10G18760, OB10G19070, OB10G19080, OB10G20180, OB10G20370, OB10G21180, OB10G21510, OB10G22690, OB10G23380, OB10G24320, OB10G24560, OB10G24740, OB10G24970, OB10G25820, OB10G26440, OB10G26590, OB10G26810, OB10G27120, OB11G10170,
OB11G10300, OB11G10710, OB11G11240, OB11G11270, OB11G11580, OB11G11730, OB11G11940, OB11G12070, OB11G12120, OB11G12170, OB11G12590, OB11G13010, OB11G13060, OB11G13410, OB11G13930, OB11G14320, OB11G14610, OB11G14650, OB11G14870, OB11G14930, OB11G16220, OB11G16360, OB11G17220, OB11G17250, OB11G18150,
OB11G18690, OB11G19260, OB11G19940, OB11G20140, OB11G21170, OB11G21640, OB11G22450, OB11G23140, OB11G23820, OB11G25740, OB11G26290, OB11G26360, OB11G26820, OB11G27290, OB11G28010, OB11G28020, OB11G28130, OB12G10720, OB12G11860, OB12G12020, OB12G12070, OB12G12250, OB12G12490, OB12G12650, OB12G14130,
OB12G14540, OB12G15120, OB12G15410, OB12G15760, OB12G15790, OB12G16000, OB12G16470, OB12G16820, OB12G16840, OB12G17280, OB12G17930, OB12G18240, OB12G18760, OB12G18980, OB12G19680, OB12G20260, OB12G20550, OB12G21240, OB12G22730, OB12G22930, OB12G23230, OB12G23580, OB12G23600, OB12G23610, OB12G24510,
OB12G26050, OB12G26590, OB12G26920, TOP6A

Regulon: OB09G22330 targets
